Degradation of flavonoids - Roseobacter ponti
KEGG pathway rpon00946
Organism: Roseobacter ponti (Prokaryotes > Bacteria > Alphaproteobacteria > Roseobacter)
Genes are placed on KEGG's reference pathway by orthology. The organism may not use every step.
Class: Metabolism > Biosynthesis of other secondary metabolites

Reactions
- Daidzin => Daidzein. Daidzin + H2O <=> Daidzein + beta-D-Glucose (R13051, EC 3.2.1.21). Catalysed by beta-glucosidase: G3256_10820.
- Genistin => Genistein. Genistin + H2O <=> Genistein + beta-D-Glucose (R13052, EC 3.2.1.21). Catalysed by beta-glucosidase: G3256_10820.
- Isoquercitrin => Quercetin. Isoquercitrin + H2O <=> Quercetin + beta-D-Glucose (R13065, EC 3.2.1.21). Catalysed by beta-glucosidase: G3256_10820.
- Naringenin 7-O-beta-D-glucoside => Naringenin. Naringenin 7-O-beta-D-glucoside + H2O <=> Naringenin + beta-D-Glucose (R13081, EC 3.2.1.21). Catalysed by beta-glucosidase: G3256_10820.
